Organism: Triticum dicoccoides
Source: MapMan bin assignment (PLAZA 5.0)

Genes assigned to this bin (2):
- LOC119316383 (phosphoglycerate kinase, cytosolic-like)
- LOC119323332

MapMan bin: Cellular respiration > glycolysis > cytosolic glycolysis > phosphoglycerate kinase
Identifier: 2.1.1.5
Parent bin: Cellular respiration > glycolysis > cytosolic glycolysis
